Transport, Inner Membrane in Enterovibrio coralii CAIM 912 (part 2 of 2)
Subsystem of EMBL GEMs Enterovibrio coralii CAIM 912, a genome-scale metabolic model of Enterovibrio coralii CAIM 912. It holds 179 reactions and 103 genes.
The model file names no subsystems; reactions are grouped by the subsystem or pathway that their identifiers have in BiGG, VMH, KEGG or MetaCyc, so a group may be only a fragment of its pathway.

103. Maltotetraose transport via ABC system (periplasm), EC 3.6.3
   ATP [cytosol] + H2O [cytosol] + Maltotetraose [periplasm] -> ADP [cytosol] + H+ [cytosol] + Maltotetraose [cytosol] + Phosphate [cytosol]
   Genes: WP_067416641.1 and WP_067416648.1 and WP_067416652.1 and WP_067416656.1

104. 2-O-alpha-mannosyl-D-glycerate transport via PEP:Pyr PTS (periplasm)
   Phosphoenolpyruvate [cytosol] + 2(alpha-D-Mannosyl)-D-glycerate [periplasm] -> 2(alpha-D-Mannosyl-6-phosphate)-D-glycerate [cytosol] + Pyruvate [cytosol]
   Genes: WP_067409710.1 and WP_067415788.1 and WP_067416872.1

105. Melibiose transport in via symport (periplasm)
   H+ [periplasm] + Melibiose [periplasm] -> H+ [cytosol] + Melibiose [cytosol]
   Genes: WP_067410271.1

106. Methanol reversible transport via diffusion (periplasm)
   Methanol [periplasm] <-> Methanol [cytosol]
   Genes: none (spontaneous)

107. L-methionine transport via ABC system (periplasm)
   ATP [cytosol] + H2O [cytosol] + L-Methionine [periplasm] -> ADP [cytosol] + H+ [cytosol] + L-Methionine [cytosol] + Phosphate [cytosol]
   Genes: (WP_067419821.1 and WP_067419822.1) or (WP_067419820.1 and WP_067419821.1 and WP_067419822.1)

108. Mannitol transport via PEP:Pyr PTS (periplasm)
   Phosphoenolpyruvate [cytosol] + D-Mannitol [periplasm] -> D-Mannitol 1-phosphate [cytosol] + Pyruvate [cytosol]
   Genes: (WP_067415788.1 and WP_067419343.1) or (WP_067415788.1 and WP_067416872.1 and WP_067419343.1)

109. Manganese (Mn+2) transport in via proton symport (periplasm)
   H+ [periplasm] + Mn2+ [periplasm] -> H+ [cytosol] + Mn2+ [cytosol]
   Genes: WP_067412954.1

110. Methanesulfonate transport via ABC system (periplasm)
   ATP [cytosol] + H2O [cytosol] + Methanesulfonate [periplasm] -> ADP [cytosol] + H+ [cytosol] + Methanesulfonate [cytosol] + Phosphate [cytosol]

111. Nicotinic acid transport via proton symport  periplasm
   H+ [periplasm] + Nicotinate [periplasm] -> H+ [cytosol] + Nicotinate [cytosol]

112. Ammonium transport out via K+ antiport (periplasm)
   Potassium [cytosol] + Ammonium [periplasm] -> Ammonium [cytosol] + Potassium [periplasm]
   Genes: WP_067413530.1

113. NMN permease (periplasm)
   NMN [periplasm] -> NMN [cytosol]
   Genes: WP_067416507.1

114. Oxaloacetate transport via proton symport 2 H  periplasm
   2 H+ [periplasm] + Oxaloacetate [periplasm] -> 2 H+ [cytosol] + Oxaloacetate [cytosol]

115. Phosphatidate transport via ABC system (n-C12:0, periplasm)
   ATP [cytosol] + H2O [cytosol] + 1,2-didodecanoyl-sn-glycerol 3-phosphate [cytosol] -> ADP [cytosol] + H+ [cytosol] + Phosphate [cytosol] + 1,2-didodecanoyl-sn-glycerol 3-phosphate [periplasm]
   Genes: WP_067415098.1 or WP_067417987.1

116. Phosphatidate transport via ABC system (n-C14:0, periplasm)
   ATP [cytosol] + H2O [cytosol] + 1,2-ditetradecanoyl-sn-glycerol 3-phosphate [cytosol] -> ADP [cytosol] + H+ [cytosol] + Phosphate [cytosol] + 1,2-ditetradecanoyl-sn-glycerol 3-phosphate [periplasm]
   Genes: WP_067415098.1 or WP_067417987.1

117. Phosphatidate transport via ABC system (n-C14:1, periplasm)
   ATP [cytosol] + H2O [cytosol] + 1,2-ditetradec-7-enoyl-sn-glycerol 3-phosphate [cytosol] -> ADP [cytosol] + H+ [cytosol] + Phosphate [cytosol] + 1,2-ditetradec-7-enoyl-sn-glycerol 3-phosphate [periplasm]
   Genes: WP_067415098.1 or WP_067417987.1

118. Phosphatidate transport via ABC system (n-C16:0, periplasm)
   ATP [cytosol] + H2O [cytosol] + 1,2-dihexadecanoyl-sn-glycerol 3-phosphate [cytosol] -> ADP [cytosol] + H+ [cytosol] + Phosphate [cytosol] + 1,2-dihexadecanoyl-sn-glycerol 3-phosphate [periplasm]
   Genes: WP_067415098.1 or WP_067417987.1

119. Phosphatidate transport via ABC system (n-C16:1, periplasm)
   ATP [cytosol] + H2O [cytosol] + 1,2-dihexadec-9-enoyl-sn-glycerol 3-phosphate [cytosol] -> ADP [cytosol] + H+ [cytosol] + Phosphate [cytosol] + 1,2-dihexadec-9-enoyl-sn-glycerol 3-phosphate [periplasm]
   Genes: WP_067415098.1 or WP_067417987.1

120. Phosphatidate transport via ABC system (n-C18:0, periplasm)
   ATP [cytosol] + H2O [cytosol] + 1,2-dioctadecanoyl-sn-glycerol 3-phosphate [cytosol] -> ADP [cytosol] + H+ [cytosol] + Phosphate [cytosol] + 1,2-dioctadecanoyl-sn-glycerol 3-phosphate [periplasm]
   Genes: WP_067415098.1 or WP_067417987.1

121. Phosphatidate transport via ABC system (n-C18:1, periplasm)
   ATP [cytosol] + H2O [cytosol] + 1,2-dioctadec-11-enoyl-sn-glycerol 3-phosphate [cytosol] -> ADP [cytosol] + H+ [cytosol] + Phosphate [cytosol] + 1,2-dioctadec-11-enoyl-sn-glycerol 3-phosphate [periplasm]
   Genes: WP_067415098.1 or WP_067417987.1

122. Phenylacetic acid transport via sodium symport MSF
   Sodium [periplasm] + Phenylacetic acid [periplasm] <-> Sodium [cytosol] + Phenylacetic acid [cytosol]

123. Phosphatidylethanolamine transport via ABC system (n-C12:0, periplasm)
   ATP [cytosol] + H2O [cytosol] + Phosphatidylethanolamine (didodecanoyl, n-C12:0) [cytosol] -> ADP [cytosol] + H+ [cytosol] + Phosphate [cytosol] + Phosphatidylethanolamine (didodecanoyl, n-C12:0) [periplasm]
   Genes: WP_067413774.1 or WP_067415098.1 or WP_067417987.1

124. Phosphatidylethanolamine transport via ABC system (n-C14:0, periplasm)
   ATP [cytosol] + H2O [cytosol] + Phosphatidylethanolamine (ditetradecanoyl, n-C14:0) [cytosol] -> ADP [cytosol] + H+ [cytosol] + Phosphate [cytosol] + Phosphatidylethanolamine (ditetradecanoyl, n-C14:0) [periplasm]
   Genes: WP_067415098.1 or WP_067417987.1

125. Phosphatidylethanolamine transport via ABC system (n-C14:1, periplasm)
   ATP [cytosol] + H2O [cytosol] + Phosphatidylethanolamine (ditetradec-7-enoyl, n-C14:1) [cytosol] -> ADP [cytosol] + H+ [cytosol] + Phosphate [cytosol] + Phosphatidylethanolamine (ditetradec-7-enoyl, n-C14:1) [periplasm]
   Genes: WP_067415098.1 or WP_067417987.1

126. Phosphatidylethanolamine transport via ABC system (n-C16:0, periplasm)
   ATP [cytosol] + H2O [cytosol] + Phosphatidylethanolamine (dihexadecanoyl, n-C16:0) [cytosol] -> ADP [cytosol] + H+ [cytosol] + Phosphate [cytosol] + Phosphatidylethanolamine (dihexadecanoyl, n-C16:0) [periplasm]
   Genes: WP_067413774.1 or WP_067415098.1 or WP_067417987.1

127. Phosphatidylethanolamine transport via ABC system (n-C16:1, periplasm)
   ATP [cytosol] + H2O [cytosol] + Phosphatidylethanolamine (dihexadec-9enoyl, n-C16:1) [cytosol] -> ADP [cytosol] + H+ [cytosol] + Phosphate [cytosol] + Phosphatidylethanolamine (dihexadec-9enoyl, n-C16:1) [periplasm]
   Genes: WP_067413774.1 or WP_067415098.1 or WP_067417987.1

128. Phosphatidylethanolamine transport via ABC system (n-C18:0, periplasm)
   ATP [cytosol] + H2O [cytosol] + Phosphatidylethanolamine (dioctadecanoyl, n-C18:0) [cytosol] -> ADP [cytosol] + H+ [cytosol] + Phosphate [cytosol] + Phosphatidylethanolamine (dioctadecanoyl, n-C18:0) [periplasm]
   Genes: WP_067413774.1 or WP_067415098.1 or WP_067417987.1

129. Phosphatidylethanolamine transport via ABC system (n-C18:1, periplasm)
   ATP [cytosol] + H2O [cytosol] + Phosphatidylethanolamine (dioctadec-11-enoyl, n-C18:1) [cytosol] -> ADP [cytosol] + H+ [cytosol] + Phosphate [cytosol] + Phosphatidylethanolamine (dioctadec-11-enoyl, n-C18:1) [periplasm]
   Genes: WP_067413774.1 or WP_067415098.1 or WP_067417987.1

130. Phosphatidylglycerol transport via ABC system (n-C12:0, periplasm)
   ATP [cytosol] + H2O [cytosol] + Phosphatidylglycerol (didodecanoyl, n-C12:0) [cytosol] -> ADP [cytosol] + H+ [cytosol] + Phosphate [cytosol] + Phosphatidylglycerol (didodecanoyl, n-C12:0) [periplasm]
   Genes: WP_067415098.1 or WP_067417987.1

131. Phosphatidylglycerol transport via ABC system (n-C14:0, periplasm)
   ATP [cytosol] + H2O [cytosol] + Phosphatidylglycerol (ditetradecanoyl, n-C14:0) [cytosol] -> ADP [cytosol] + H+ [cytosol] + Phosphate [cytosol] + Phosphatidylglycerol (ditetradecanoyl, n-C14:0) [periplasm]
   Genes: WP_067415098.1 or WP_067417987.1

132. Phosphatidylglycerol transport via ABC system (n-C14:1, periplasm)
   ATP [cytosol] + H2O [cytosol] + Phosphatidylglycerol (ditetradec-7-enoyl, n-C14:1) [cytosol] -> ADP [cytosol] + H+ [cytosol] + Phosphate [cytosol] + Phosphatidylglycerol (ditetradec-7-enoyl, n-C14:1) [periplasm]
   Genes: WP_067415098.1 or WP_067417987.1

133. Phosphatidylglycerol transport via ABC system (n-C16:0, periplasm)
   ATP [cytosol] + H2O [cytosol] + Phosphatidylglycerol (dihexadecanoyl, n-C16:0) [cytosol] -> ADP [cytosol] + H+ [cytosol] + Phosphate [cytosol] + Phosphatidylglycerol (dihexadecanoyl, n-C16:0) [periplasm]
   Genes: WP_067415098.1 or WP_067417987.1

134. Phosphatidylglycerol transport via ABC system (n-C16:1, periplasm)
   ATP [cytosol] + H2O [cytosol] + Phosphatidylglycerol (dihexadec-9-enoyl, n-C16:1) [cytosol] -> ADP [cytosol] + H+ [cytosol] + Phosphate [cytosol] + Phosphatidylglycerol (dihexadec-9-enoyl, n-C16:1) [periplasm]
   Genes: WP_067415098.1 or WP_067417987.1

135. Phosphatidylglycerol transport via ABC system (n-C18:0, periplasm)
   ATP [cytosol] + H2O [cytosol] + Phosphatidylglycerol (dioctadecanoyl, n-C18:0) [cytosol] -> ADP [cytosol] + H+ [cytosol] + Phosphate [cytosol] + Phosphatidylglycerol (dioctadecanoyl, n-C18:0) [periplasm]
   Genes: WP_067415098.1 or WP_067417987.1

136. Phosphatidylglycerol transport via ABC system (n-C18:1, periplasm)
   ATP [cytosol] + H2O [cytosol] + Phosphatidylglycerol (dioctadec-11-enoyl, n-C18:1) [cytosol] -> ADP [cytosol] + H+ [cytosol] + Phosphate [cytosol] + Phosphatidylglycerol (dioctadec-11-enoyl, n-C18:1) [periplasm]
   Genes: WP_067415098.1 or WP_067417987.1

137. Phosphatidylglycerophosphate transport via ABC system (n-C12:0, periplasm)
   ATP [cytosol] + H2O [cytosol] + Phosphatidylglycerophosphate (didodecanoyl, n-C12:0) [cytosol] -> ADP [cytosol] + H+ [cytosol] + Phosphate [cytosol] + Phosphatidylglycerophosphate (didodecanoyl, n-C12:0) [periplasm]
   Genes: WP_067413774.1 or WP_067415098.1 or WP_067417987.1

138. Phosphatidylglycerophosphate transport via ABC system (n-C14:0, periplasm)
   ATP [cytosol] + H2O [cytosol] + Phosphatidylglycerophosphate (ditetradecanoyl, n-C14:0) [cytosol] -> ADP [cytosol] + H+ [cytosol] + Phosphate [cytosol] + Phosphatidylglycerophosphate (ditetradecanoyl, n-C14:0) [periplasm]
   Genes: WP_067415098.1 or WP_067417987.1

139. Phosphatidylglycerophosphate transport via ABC system (n-C14:1, periplasm)
   ATP [cytosol] + H2O [cytosol] + Phosphatidylglycerophosphate (ditetradec-7-enoyl, n-C14:1) [cytosol] -> ADP [cytosol] + H+ [cytosol] + Phosphate [cytosol] + Phosphatidylglycerophosphate (ditetradec-7-enoyl, n-C14:1) [periplasm]
   Genes: WP_067415098.1 or WP_067417987.1

140. Phosphatidylglycerophosphate transport via ABC system (n-C16:0, periplasm)
   ATP [cytosol] + H2O [cytosol] + Phosphatidylglycerophosphate (dihexadecanoyl, n-C16:0) [cytosol] -> ADP [cytosol] + H+ [cytosol] + Phosphate [cytosol] + Phosphatidylglycerophosphate (dihexadecanoyl, n-C16:0) [periplasm]
   Genes: WP_067413774.1 or WP_067415098.1 or WP_067417987.1

141. Phosphatidylglycerophosphate transport via ABC system (n-C16:1, periplasm)
   ATP [cytosol] + H2O [cytosol] + Phosphatidylglycerophosphate (dihexadec-9-enoyl, n-C16:1) [cytosol] -> ADP [cytosol] + H+ [cytosol] + Phosphate [cytosol] + Phosphatidylglycerophosphate (dihexadec-9-enoyl, n-C16:1) [periplasm]
   Genes: WP_067413774.1 or WP_067415098.1 or WP_067417987.1

142. Phosphatidylglycerophosphate transport via ABC system (n-C18:0, periplasm)
   ATP [cytosol] + H2O [cytosol] + Phosphatidylglycerophosphate (dioctadecanoyl, n-C18:0) [cytosol] -> ADP [cytosol] + H+ [cytosol] + Phosphate [cytosol] + Phosphatidylglycerophosphate (dioctadecanoyl, n-C18:0) [periplasm]
   Genes: WP_067413774.1 or WP_067415098.1 or WP_067417987.1

143. Phosphatidylglycerophosphate transport via ABC system (n-C18:1, periplasm)
   ATP [cytosol] + H2O [cytosol] + Phosphatidylglycerophosphate (dioctadec-11-enoyl, n-C18:1) [cytosol] -> ADP [cytosol] + H+ [cytosol] + Phosphate [cytosol] + Phosphatidylglycerophosphate (dioctadec-11-enoyl, n-C18:1) [periplasm]
   Genes: WP_067413774.1 or WP_067415098.1 or WP_067417987.1

144. Protoheme transport via ABC system (periplasm), EC 3.6.3.41
   ATP [cytosol] + H2O [cytosol] + Protoheme [cytosol] -> ADP [cytosol] + H+ [cytosol] + Phosphate [cytosol] + Protoheme [periplasm]
   Genes: WP_067416001.1 and WP_067416005.1 and WP_067416009.1

145. Pantothenate sodium symporter (periplasm)
   Sodium [periplasm] + (R)-Pantothenate [periplasm] -> Sodium [cytosol] + (R)-Pantothenate [cytosol]
   Genes: WP_067419408.1

146. Propanal transport via channel (periplasm)
   Propanal [cytosol] <-> Propanal [periplasm]

147. H+/Propionate symporter (periplasm)
   H+ [periplasm] + Propionate (n-C3:0) [periplasm] -> H+ [cytosol] + Propionate (n-C3:0) [cytosol]

148. 3-phenylpropionate transport via proton symport, reversible (periplasm)
   H+ [periplasm] + Phenylpropanoate [periplasm] <-> H+ [cytosol] + Phenylpropanoate [cytosol]
   Genes: WP_083539548.1

149. L-Prolinylglycine (Pro-Gly) transport via ABC system (periplasm)
   ATP [cytosol] + H2O [cytosol] + L-Prolinylglycine [periplasm] -> ADP [cytosol] + H+ [cytosol] + Phosphate [cytosol] + L-Prolinylglycine [cytosol]
   Genes: WP_067412424.1 and WP_067414578.1 and WP_067414799.1 and WP_067415227.1 and WP_067415231.1

150. Putrescine transport via ABC system (periplasm), EC 3.6.3.31
   ATP [cytosol] + H2O [cytosol] + Putrescine [periplasm] -> ADP [cytosol] + H+ [cytosol] + Phosphate [cytosol] + Putrescine [cytosol]
   Genes: WP_067419311.1 or (WP_067410124.1 and WP_067410128.1 and WP_067416574.1 and WP_067416580.1) or (WP_067410124.1 and WP_067410496.1 and WP_067416574.1 and WP_067416580.1) or (WP_067410124.1 and WP_067416570.1 and WP_067416577.1 and WP_067416580.1) or (WP_067410124.1 and WP_067416574.1 and WP_067416577.1 and WP_067416580.1) or (WP_067410124.1 and WP_067416574.1 and WP_067416580.1 and WP_067418462.1) or (WP_067410128.1 and WP_067418584.1 and WP_067418586.1 and WP_067418588.1) or (WP_067419111.1 and WP_067419112.1 and WP_067419113.1 and WP_067419115.1)

151. Putrescine/ornithine antiporter (periplasm)
   Ornithine [cytosol] + Putrescine [periplasm] <-> Putrescine [cytosol] + Ornithine [periplasm]
   Genes: WP_067414477.1

152. Arginine/ornithine antiporter (periplasm)
   Ornithine [cytosol] + L-Arginine [periplasm] <-> L-Arginine [cytosol] + Ornithine [periplasm]
   Genes: WP_067415171.1

153. L-arginine transport out via proton antiport (cytoplasm to periplasm)
   L-Arginine [cytosol] + H+ [periplasm] -> H+ [cytosol] + L-Arginine [periplasm]
   Genes: WP_067419639.1

154. Putrescine transport in via proton symport
   H+ [periplasm] + Putrescine [periplasm] -> H+ [cytosol] + Putrescine [cytosol]
   Genes: WP_067414477.1

155. Salmochelin S4 transport via ABC system periplasm
   ATP [cytosol] + H2O [cytosol] + Salmochelin-S4 [cytosol] -> ADP [cytosol] + H+ [cytosol] + Phosphate [cytosol] + Salmochelin-S4 [periplasm]
   Genes: WP_067413774.1

156. L-serine reversible transport via proton symport (periplasm)
   H+ [periplasm] + L-Serine [periplasm] <-> H+ [cytosol] + L-Serine [cytosol]
   Genes: WP_067414302.1

157. L-serine via sodium symport (periplasm)
   Sodium [periplasm] + L-Serine [periplasm] -> Sodium [cytosol] + L-Serine [cytosol]
   Genes: WP_067417440.1

158. Sulfoacetate transport via ABC system (periplasm)
   ATP [cytosol] + H2O [cytosol] + Sulfoacetate [periplasm] -> ADP [cytosol] + H+ [cytosol] + Phosphate [cytosol] + Sulfoacetate [cytosol]

159. D-tartrate transport via proton symport (3 H) (periplasm)
   3 H+ [periplasm] + D-tartrate [periplasm] -> 3 H+ [cytosol] + D-tartrate [cytosol]
   Genes: WP_067418907.1

160. Taurine transport via ABC system (periplasm), EC 3.6.3.36
   ATP [cytosol] + H2O [cytosol] + Taurine [periplasm] -> ADP [cytosol] + H+ [cytosol] + Phosphate [cytosol] + Taurine [cytosol]

161. Thiamine transport via ABC system (periplasm)
   ATP [cytosol] + H2O [cytosol] + Thiamin [periplasm] -> ADP [cytosol] + H+ [cytosol] + Phosphate [cytosol] + Thiamin [cytosol]

162. Trehalose transport via PEP:Pyr PTS (periplasm), EC 2.7.1.69
   Phosphoenolpyruvate [cytosol] + Trehalose [periplasm] -> Pyruvate [cytosol] + Alpha,alpha'-Trehalose 6-phosphate [cytosol]

163. L-tyrosine reversible transport via proton symport (periplasm)
   H+ [periplasm] + L-Tyrosine [periplasm] <-> H+ [cytosol] + L-Tyrosine [cytosol]
   Genes: WP_067414516.1

164. L-valine reversible transport via proton symport (periplasm)
   H+ [periplasm] + L-Valine [periplasm] <-> H+ [cytosol] + L-Valine [cytosol]
   Genes: WP_083539575.1

165. D-xylose transport in via proton symport (periplasm)
   H+ [periplasm] + D-Xylose [periplasm] -> H+ [cytosol] + D-Xylose [cytosol]
   Genes: WP_083539468.1

166. L-cysteine export via ABC system (cytoplasm to periplasm), EC 3.6.3.21
   ATP [cytosol] + L-Cysteine [cytosol] + H2O [cytosol] -> ADP [cytosol] + H+ [cytosol] + Phosphate [cytosol] + L-Cysteine [periplasm]
   Genes: WP_067415514.1 and WP_083539450.1

167. L-cysteine uptake via ABC system (periplasm), EC 3.6.3.21
   ATP [cytosol] + H2O [cytosol] + L-Cysteine [periplasm] -> ADP [cytosol] + L-Cysteine [cytosol] + H+ [cytosol] + Phosphate [cytosol]
   Genes: WP_067415490.1 and WP_067415493.1 and WP_067415496.1

168. L-cysteine export via facilitated transport
   L-Cysteine [cytosol] -> L-Cysteine [periplasm]
   Genes: WP_067412362.1 or WP_067415599.1 or WP_067419251.1

169. D-arabinose transport via proton symport (periplasm)
   H+ [periplasm] + D Arabinose [periplasm] -> H+ [cytosol] + D Arabinose [cytosol]
   Genes: WP_067419586.1

170. D-arabinose transport via proton antiport (periplasm)
   H+ [periplasm] + D Arabinose [cytosol] -> H+ [cytosol] + D Arabinose [periplasm]
   Genes: WP_067420035.1

171. Formate transport via proton symport (uptake only, periplasm)
   Formate [periplasm] + H+ [periplasm] -> Formate [cytosol] + H+ [cytosol]
   Genes: WP_067419888.1

172. Formate transport via diffusion (cytoplasm to periplasm)
   Formate [cytosol] -> Formate [periplasm]
   Genes: WP_067419888.1

173. Oxalate:Formate antiporter (periplasm)
   Formate [cytosol] + Oxalate [periplasm] <-> Oxalate [cytosol] + Formate [periplasm]
   Genes: WP_067409916.1

174. Glutathione export via ABC system (cytoplasm to periplasm)
   ATP [cytosol] + Reduced glutathione [cytosol] + H2O [cytosol] -> ADP [cytosol] + H+ [cytosol] + Phosphate [cytosol] + Reduced glutathione [periplasm]
   Genes: WP_067410151.1 or (WP_067415514.1 and WP_083539450.1)

175. Reduced glutathione via ABC system (periplasm)
   ATP [cytosol] + H2O [cytosol] + Reduced glutathione [periplasm] -> ADP [cytosol] + Reduced glutathione [cytosol] + H+ [cytosol] + Phosphate [cytosol]
   Genes: (WP_067412418.1 and WP_067414797.1 and WP_067414799.1 and WP_067415237.1) or (WP_067414797.1 and WP_067414799.1 and WP_067415237.1 and WP_067416724.1)

176. Spermidine transport via ABC system (periplasm), EC 3.6.3.31
   ATP [cytosol] + H2O [cytosol] + Spermidine [periplasm] -> ADP [cytosol] + H+ [cytosol] + Phosphate [cytosol] + Spermidine [cytosol]
   Genes: (WP_067410128.1 and WP_067418584.1 and WP_067418586.1 and WP_067418588.1) or (WP_067419111.1 and WP_067419112.1 and WP_067419113.1 and WP_067419115.1)

177. Spermidine transport out via proton antiport (periplasm)
   Spermidine [cytosol] + H+ [periplasm] -> H+ [cytosol] + Spermidine [periplasm]

178. L-threonine efflux transport via proton antiport (periplasm)
   L-Threonine [cytosol] + H+ [periplasm] -> H+ [cytosol] + L-Threonine [periplasm]
   Genes: WP_067414990.1 or WP_067418834.1

179. L-threonine  via sodium symport (periplasm)
   Sodium [periplasm] + L-Threonine [periplasm] -> Sodium [cytosol] + L-Threonine [cytosol]
   Genes: WP_067417440.1